Organism: Dissulfurispira thermophila T55J, genome GCF_014701235.1 (Other_Bacteria); 31 of 33 orthologous groups of one pathway present.

- RplA, Ribosomal protein L1 (COG0081): JTV28_RS03330 (WP_203473202.1, 229 aa)
- RplB, Ribosomal protein L2 (COG0090): JTV28_RS02255 (WP_203473006.1, 272 aa)
- RplC, Ribosomal protein L3 (COG0087): JTV28_RS02240 (WP_203473003.1, 203 aa)
- RplD, Ribosomal protein L4 (COG0088): JTV28_RS02245 (WP_203473004.1, 212 aa)
- RplE, Ribosomal protein L5 (COG0094): JTV28_RS02300 (WP_203473015.1, 180 aa)
- RplF, Ribosomal protein L6P/L9E (COG0097): JTV28_RS02315 (WP_203473018.1, 180 aa)
- RplI, Ribosomal protein L9 (COG0359): JTV28_RS08370 (WP_203471905.1, 147 aa)
- RplJ, Ribosomal protein L10 (COG0244): JTV28_RS03335 (WP_203473203.1, 176 aa)
- RplK, Ribosomal protein L11 (COG0080): JTV28_RS03325 (WP_203473201.1, 142 aa)
- RplL, Ribosomal protein L7/L12 (COG0222): JTV28_RS03340 (WP_203473204.1, 128 aa)
- RplM, Ribosomal protein L13 (COG0102): JTV28_RS08625 (WP_203471953.1, 145 aa)
- RplN, Ribosomal protein L14 (COG0093): JTV28_RS02290 (WP_203473013.1, 122 aa)
- RplO, Ribosomal protein L15 (COG0200): JTV28_RS02330 (WP_203473021.1, 152 aa)
- RplP, Ribosomal protein L16/L10AE (COG0197): JTV28_RS02275 (WP_203473010.1, 139 aa)
- RplR, Ribosomal protein L18 (COG0256): JTV28_RS02320 (WP_207106022.1, 124 aa)
- RplS, Ribosomal protein L19 (COG0335): JTV28_RS08180 (WP_203471870.1, 119 aa)
- RplT, Ribosomal protein L20 (COG0292): JTV28_RS09075 (WP_203472033.1, 115 aa)
- RplU, Ribosomal protein L21 (COG0261): JTV28_RS05375 (WP_203473570.1, 103 aa)
- RplV, Ribosomal protein L22 (COG0091): JTV28_RS02265 (WP_203473008.1, 111 aa)
- RplW, Ribosomal protein L23 (COG0089): JTV28_RS02250 (WP_203473005.1, 95 aa)
- RplX, Ribosomal protein L24 (COG0198): JTV28_RS02295 (WP_203473014.1, 105 aa)
- RplY, Ribosomal protein L25 (general stress protein Ctc) (COG1825): JTV28_RS06600 (WP_203471578.1, 211 aa)
- RpmA, Ribosomal protein L27 (COG0211): JTV28_RS05380 (WP_203473571.1, 93 aa)
- RpmB, Ribosomal protein L28 (COG0227): JTV28_RS02440 (WP_203473043.1, 63 aa)
- RpmC, Ribosomal protein L29 (COG0255): JTV28_RS02280 (WP_203473011.1, 64 aa)
- RpmE, Ribosomal protein L31 (COG0254): JTV28_RS11040 (WP_203472391.1, 66 aa)
- RpmF, Ribosomal protein L32 (COG0333): JTV28_RS07240 (WP_203471697.1, 62 aa)
- RpmG, Ribosomal protein L33 (COG0267): JTV28_RS03305 (WP_203473198.1, 50 aa)
- RpmH, Ribosomal protein L34 (COG0230): JTV28_RS10750 (WP_203472341.1, 46 aa)
- RpmI, Ribosomal protein L35 (COG0291): JTV28_RS09080 (WP_203472034.1, 66 aa)
- RpmJ, Ribosomal protein L36 (COG0257): JTV28_RS02350 (WP_203473025.1, 37 aa)
Not found in this genome: RplQ (COG0203), RpmD (COG1841)

Pathway or system: Ribosome 50S subunit.
